Organism: Clostridium grantii DSM 8605. Proteins placed by automatic annotation (unreviewed entries).

Other members. Genes: SAMN02745207_02078 (A0A1M5V4P4)

Pathway: siroheme biosynthesis (porphyrin-containing compound metabolism) in Clostridium grantii DSM 8605.
